Sulfur metabolism in Bradyrhizobium erythrophlei GAS478
Subsystem of EMBL GEMs Bradyrhizobium erythrophlei GAS478, a genome-scale metabolic model of Bradyrhizobium erythrophlei GAS478. It holds 3 reactions and 2 genes.
The model file names no subsystems; reactions are grouped by the subsystem or pathway that their identifiers have in BiGG, VMH, KEGG or MetaCyc, so a group may be only a fragment of its pathway.

- Reduced FMN + O2 + Taurine -> Aminoacetaldehyde + FMN + H+ + H2O + Sulfite in the cytosol. FMNH2 dependent monooxygenase, encoded by WP_074272498.1.
- Aminoacetaldehyde + H2O + NAD+ -> Glycine + 2 H+ + NADH in the cytosol. Aminoacetaldehyde oxidation, encoded by WP_074270778.1.
- 5 H+ + 3 NADPH + Sulfite -> 3 H2O + Hydrogen sulfide + 3 NADP+ in the cytosol. Sulfite reductase (NADPH2) (EC 1.8.1.2), no gene assigned.

Genes: WP_074270778.1, WP_074272498.1